# Tyrosine metabolism - Erysipelothrix amsterdamensis
KEGG pathway eams00350
Organism: Erysipelothrix amsterdamensis (Prokaryotes > Bacteria > other Bacillota > Erysipelothrix)
Derived from the reference map by orthology, which does not show that the pathway is active here.
Only part of this genome's gene assignments is listed here.
Class: Metabolism > Amino acid metabolism

## Reactions
* 3,4-Dihydroxyphenylethyleneglycol <=> 3,4-Dihydroxymandelaldehyde. 3,4-Dihydroxyphenylethyleneglycol + NAD+ <=> 3,4-Dihydroxymandelaldehyde + NADH + H+ (R04880, EC 1.1.1.1). Catalysed by acetaldehyde dehydrogenase / alcohol dehydrogenase: adhE (ERYAMS_01468).
